Protein lipoylation via endogenous pathway in Devosia elaeis

Class: Protein modification. Proteins placed by automatic annotation (unreviewed entries).

Sub-pathway: protein N(6)-(lipoyl)lysine from octanoyl-[acyl-carrier-protein]
Step 1 of 2: lipoyl(octanoyl) transferase (EC 2.3.1.181). Genes: lipB (A3840_18035, A0A178HKY3)
  octanoyl-[ACP] + L-lysyl-[protein] = N(6)-octanoyl-L-lysyl-[protein] + holo-[ACP] + H(+) [RHEA:17665]
Step 2 of 2: lipoyl synthase (EC 2.8.1.8). Genes: lipA (A3840_14355, A0A178HUJ0)
  [[Fe-S] cluster scaffold protein carrying a second [4Fe-4S](2+) cluster] + N(6)-octanoyl-L-lysyl-[protein] + 2 oxidized [2Fe-2S]-[ferredoxin] + 2 S-adenosyl-L-methionine + 4 H(+) = [[Fe-S] cluster scaffold protein] + N(6)-[(R)-dihydrolipoyl]-L-lysyl-[protein] + 4 Fe(3+) + 2 hydrogen sulfide + 2 5'-deoxyadenosine + 2 L-methionine + 2 reduced [2Fe-2S]-[ferredoxin] [RHEA:16585]
